Protein modification > phosphorylation > CK protein kinase superfamily > protein kinase (MLK)
Capsicum annuum, MapMan bin assignment (PLAZA 5.0)

Identifier: 18.4.4.2
Parent bin: Protein modification > phosphorylation > CK protein kinase superfamily

Genes assigned to this bin (7):
CAN.G128.64, CAN.G140.23, CAN.G20.21, CAN.G208.64, CAN.G309.66, CAN.G350.17, CAN.G575.14
